Propanoate degradation in Massilia eurypsychrophila

Class: Organic acid metabolism. Proteins placed by automatic annotation (unreviewed entries).

Member: methylisocitrate lyase (EC 4.1.3.30). Genes: prpB (CR105_12500, A0A2G8TFA7)
  (2S,3R)-3-hydroxybutane-1,2,3-tricarboxylate = pyruvate + succinate [RHEA:16809]
